Spermidine biosynthesis in Actinocorallia herbida

Class: Amine and polyamine biosynthesis. Proteins placed by automatic annotation (unreviewed entries).

Sub-pathway: spermidine from putrescine
Step 1 of 1: spermidine synthase (EC 2.5.1.16). Genes: speE (EDD29_0387, A0A3N1CNN0)
  S-adenosyl 3-(methylsulfanyl)propylamine + putrescine = S-methyl-5'-thioadenosine + spermidine + H(+) [RHEA:12721]
